Lipoprotein biosynthesis (N-acyl transfer) in Prodigiosinella confusarubida

Class: Protein modification. Proteins placed by automatic annotation (unreviewed entries).

Member: apolipoprotein N-acyltransferase (EC 2.3.1.269). Genes: lnt (Ser39006_018315, A0A2I5TAK3)
  N-terminal S-1,2-diacyl-sn-glyceryl-L-cysteinyl-[lipoprotein] + a glycerophospholipid = N-acyl-S-1,2-diacyl-sn-glyceryl-L-cysteinyl-[lipoprotein] + a 2-acyl-sn-glycero-3-phospholipid + H(+) [RHEA:48228]
